Fe-Mo cofactor biosynthesis in Magnetovibrio blakemorei

Class: Cofactor biosynthesis. Proteins placed by automatic annotation (unreviewed entries).

Other members. Genes: BEN30_12725 (A0A1E5Q685), BEN30_12720 (A0A1E5Q6E4), BEN30_12640 (A0A1E5Q6K0)
